Organism: Grimontia sedimenti. Proteins placed by automatic annotation (unreviewed entries).

Sub-pathway: L-tryptophan from chorismate
Step 1 of 5: anthranilate synthase (EC 4.1.3.27). Genes: G5S52_05255 (A0A6M1RHI3)
  chorismate + L-glutamine = anthranilate + pyruvate + L-glutamate + H(+) [RHEA:21732]
Step 2 of 5: anthranilate phosphoribosyltransferase (EC 2.4.2.18). Genes: trpD (G5S52_05265, A0A6M1RAE7)
  N-(5-phospho-beta-D-ribosyl)anthranilate + diphosphate = 5-phospho-alpha-D-ribose 1-diphosphate + anthranilate [RHEA:11768]
Step 4 of 5: indole-3-glycerol-phosphate synthase (EC 4.1.1.48); phosphoribosylanthranilate isomerase (EC 5.3.1.24). Genes: trpCF (G5S52_05270, A0A6M1RFK5)
  1-(2-carboxyphenylamino)-1-deoxy-D-ribulose 5-phosphate + H(+) = (1S,2R)-1-C-(indol-3-yl)glycerol 3-phosphate + CO2 + H2O [RHEA:23476]
  N-(5-phospho-beta-D-ribosyl)anthranilate = 1-(2-carboxyphenylamino)-1-deoxy-D-ribulose 5-phosphate [RHEA:21540]
Step 5 of 5: tryptophan synthase (EC 4.2.1.20). Genes: trpA (G5S52_05280, A0A6M1R4I6), trpB (G5S52_09615, A0A6M1RC85), trpB (G5S52_05275, A0A6M1RCB5)
  (1S,2R)-1-C-(indol-3-yl)glycerol 3-phosphate + L-serine = D-glyceraldehyde 3-phosphate + L-tryptophan + H2O [RHEA:10532]

Pathway: L-tryptophan biosynthesis (amino-acid biosynthesis) in Grimontia sedimenti.
